One subsystem of EMBL GEMs Erythrobacter longus DSM 6997, a genome-scale metabolic model of Erythrobacter longus DSM 6997: 4 reactions and 4 genes.
The model file names no subsystems; reactions are grouped by the subsystem or pathway that their identifiers have in BiGG, VMH, KEGG or MetaCyc, so a group may be only a fragment of its pathway.

- Allantoin + H2O → Allantoate + H+ in the cytosol. Allantoinase (EC 3.5.2.5), encoded by WP_034957965.1.
- CO2 + 5,10-Methylenetetrahydrofolate + NADH + Ammonium → Glycine + NAD+ + 5,6,7,8-Tetrahydrofolate in the cytosol. GLYCL 2 (EC 2.1.2.10), encoded by WP_034959557.1.
- CO2 + H2O ⇌ Carbonic acid in the cytosol. Carboxylic acid dissociation, encoded by WP_034957733.1 or WP_034960257.1.
- 2 H+ + H2O + (-)-Ureidoglycolate → CO2 + Glyoxylate + 2 Ammonium in the cytosol. Ureidoglycolate hydrolase (EC 3.5.3.19), no gene assigned.

Genes: WP_034957965.1, WP_034959557.1, WP_034957733.1, WP_034960257.1

Subsystem: Nitrogen metabolism